Pyruvate oxidation in Oleidesulfovibrio alaskensis G20

Genome GCF_000012665.1 (Thermodesulfobacteriota); 5 of 10 orthologous groups present.

- PorA, Pyruvate:ferredoxin oxidoreductase or related 2-oxoacid:ferredoxin oxidoreductase, alpha subunit (COG0674; EC 1.2.7.1): DDE_RS00165 (WP_011366236.1, 354 aa), DDE_RS07455 (WP_011367590.1, 380 aa), DDE_RS08165 (WP_011367719.1, 564 aa), DDE_RS14875 (WP_011368980.1, 1217 aa)
  2 oxidized [2Fe-2S]-[ferredoxin] + pyruvate + CoA = 2 reduced [2Fe-2S]-[ferredoxin] + acetyl-CoA + CO2 + H(+)
- PorB, Pyruvate:ferredoxin oxidoreductase or related 2-oxoacid:ferredoxin oxidoreductase, beta subunit (COG1013; EC 1.2.7.1): DDE_RS00170 (WP_011366237.1, 259 aa), DDE_RS07450 (WP_011367589.1, 277 aa), DDE_RS08170 (WP_011367720.1, 283 aa), DDE_RS14875 (WP_011368980.1, 1217 aa)
  2 oxidized [2Fe-2S]-[ferredoxin] + pyruvate + CoA = 2 reduced [2Fe-2S]-[ferredoxin] + acetyl-CoA + CO2 + H(+)
- PorG, Pyruvate:ferredoxin oxidoreductase or related 2-oxoacid:ferredoxin oxidoreductase, gamma subunit (COG1014; EC 1.2.7.1): DDE_RS00175 (WP_011366238.1, 183 aa), DDE_RS02085 (WP_011366595.1, 832 aa), DDE_RS07445 (WP_011367588.1, 208 aa), DDE_RS08165 (WP_011367719.1, 564 aa), DDE_RS14875 (WP_011368980.1, 1217 aa)
  2 oxidized [2Fe-2S]-[ferredoxin] + pyruvate + CoA = 2 reduced [2Fe-2S]-[ferredoxin] + acetyl-CoA + CO2 + H(+)
- PflD, Pyruvate-formate lyase (COG1882; EC 2.3.1.54): DDE_RS05725 (WP_011367272.1, 829 aa), DDE_RS13970 (WP_011368804.1, 808 aa), DDE_RS14045 (WP_011368817.1, 811 aa), DDE_RS15085 (WP_011369019.1, 846 aa)
  formate + acetyl-CoA = pyruvate + CoA
- PDC1, TPP-dependent 2-oxoacid decarboxylase, includes indolepyruvate decarboxylase (COG3961; EC 4.1.1.1): DDE_RS10730 (WP_011368207.1, 555 aa)
  a 2-oxocarboxylate + H(+) = an aldehyde + CO2
Not found in this genome: AcoB (COG0022), AceF (COG0508), AcoA (COG1071), PorD (COG1144), AceE (COG2609)
